L-tryptophan biosynthesis in Bifidobacterium catulorum

Class: Amino-acid biosynthesis. Proteins placed by automatic annotation (unreviewed entries).

Sub-pathway: L-tryptophan from chorismate
Step 1 of 5: anthranilate synthase (EC 4.1.3.27). Genes: trpE (DF200_07895, A0A2U2MRD4)
  chorismate + L-glutamine = anthranilate + pyruvate + L-glutamate + H(+) [RHEA:21732]
Step 2 of 5: anthranilate phosphoribosyltransferase (EC 2.4.2.18). Genes: trpD (DF200_02130, A0A2U2MU75)
  N-(5-phospho-beta-D-ribosyl)anthranilate + diphosphate = 5-phospho-alpha-D-ribose 1-diphosphate + anthranilate [RHEA:11768]
Step 3 of 5: phosphoribosylanthranilate isomerase (EC 5.3.1.24). Genes: trpF (DF200_07280, A0A2U2MRM9)
  N-(5-phospho-beta-D-ribosyl)anthranilate = 1-(2-carboxyphenylamino)-1-deoxy-D-ribulose 5-phosphate [RHEA:21540]
Step 5 of 5: tryptophan synthase (EC 4.2.1.20). Genes: trpA (DF200_07905, A0A2U2MRB4)
  (1S,2R)-1-C-(indol-3-yl)glycerol 3-phosphate + L-serine = D-glyceraldehyde 3-phosphate + L-tryptophan + H2O [RHEA:10532]
Step 5 of 5: tryptophan synthase (EC 4.2.1.20); indole-3-glycerol-phosphate synthase (EC 4.1.1.48). Genes: trpC (DF200_07900, A0A2U2MR98)
  (1S,2R)-1-C-(indol-3-yl)glycerol 3-phosphate + L-serine = D-glyceraldehyde 3-phosphate + L-tryptophan + H2O [RHEA:10532]
  1-(2-carboxyphenylamino)-1-deoxy-D-ribulose 5-phosphate + H(+) = (1S,2R)-1-C-(indol-3-yl)glycerol 3-phosphate + CO2 + H2O [RHEA:23476]
